Citrate cycle (TCA cycle) - Kosakonia oryzae
KEGG pathway kor00020
Organism: Kosakonia oryzae (Prokaryotes > Bacteria > Enterobacteria > Kosakonia)
The steps and any description are KEGG's general ones. This genome's genes are matched to them by orthology.
Class: Metabolism > Carbohydrate metabolism

Citrate cycle (TCA cycle, Krebs cycle) (module M00009, complete in this genome):
(1) Acetyl-CoA + Oxaloacetate <=> Citrate. Citrate + CoA <=> Acetyl-CoA + H2O + Oxaloacetate (R00351, EC 2.3.3.1, 2.3.3.5). Catalysed by citrate synthase: AWR26_17605; 2-methylcitrate synthase: AWR26_19985.
(2) Citrate <=> Isocitrate. Citrate <=> cis-Aconitate + H2O (R01325, EC 4.2.1.3). Catalysed by aconitate hydratase 2 / 2-methylisocitrate dehydratase: acnB (AWR26_12485), acnB (AWR26_20880); aconitate hydratase A / 2-methylisocitrate dehydratase: acnA (AWR26_11875). Then: Isocitrate <=> cis-Aconitate + H2O (R01900, EC 4.2.1.3). Catalysed by aconitate hydratase 2 / 2-methylisocitrate dehydratase: acnB; aconitate hydratase A / 2-methylisocitrate dehydratase: acnA. Alternatively: Citrate <=> Isocitrate (R01324, EC 4.2.1.3). Catalysed by aconitate hydratase 2 / 2-methylisocitrate dehydratase: acnB; aconitate hydratase A / 2-methylisocitrate dehydratase: acnA.
(3) Isocitrate => 2-Oxoglutarate. Isocitrate + NADP+ <=> Oxalosuccinate + NADPH + H+ (R01899, EC 1.1.1.42). Catalysed by isocitrate dehydrogenase: icd (AWR26_15235). Then: Oxalosuccinate <=> 2-Oxoglutarate + CO2 (R00268, EC 1.1.1.42). Catalysed by isocitrate dehydrogenase: icd. Alternatively: Isocitrate + NADP+ <=> 2-Oxoglutarate + CO2 + NADPH + H+ (R00267, EC 1.1.1.42). Catalysed by isocitrate dehydrogenase: icd.
(4) 2-Oxoglutarate + Enzyme N6-(lipoyl)lysine => [Dihydrolipoyllysine-residue succinyltransferase] S-succinyldihydrolipoyllysine. 2-Oxoglutarate + Thiamin diphosphate <=> 3-Carboxy-1-hydroxypropyl-ThPP + CO2 (R00621, EC 1.2.4.2). Catalysed by 2-oxoglutarate dehydrogenase E1 component: sucA (AWR26_17580). Then: 3-Carboxy-1-hydroxypropyl-ThPP + Enzyme N6-(lipoyl)lysine <=> [Dihydrolipoyllysine-residue succinyltransferase] S-succinyldihydrolipoyllysine + Thiamin diphosphate (R03316, EC 1.2.4.2). Catalysed by 2-oxoglutarate dehydrogenase E1 component: sucA. Alternatively: 2-Oxoglutarate + Enzyme N6-(lipoyl)lysine <=> [Dihydrolipoyllysine-residue succinyltransferase] S-succinyldihydrolipoyllysine + CO2 (R01700, EC 1.2.4.2). Catalysed by 2-oxoglutarate dehydrogenase E1 component: sucA.
(5) [Dihydrolipoyllysine-residue succinyltransferase] S-succinyldihydrolipoyllysine <=> Succinyl-CoA + Enzyme N6-(dihydrolipoyl)lysine. Succinyl-CoA + Enzyme N6-(dihydrolipoyl)lysine <=> CoA + [Dihydrolipoyllysine-residue succinyltransferase] S-succinyldihydrolipoyllysine (R02570, EC 2.3.1.61). Catalysed by 2-oxoglutarate dehydrogenase E2 component (dihydrolipoamide succinyltransferase): odhB (AWR26_17575).
(6) Enzyme N6-(dihydrolipoyl)lysine <=> Enzyme N6-(lipoyl)lysine. Enzyme N6-(dihydrolipoyl)lysine + NAD+ <=> Enzyme N6-(lipoyl)lysine + NADH + H+ (R07618, EC 1.8.1.4). Catalysed by dihydrolipoyl dehydrogenase: lpdA (AWR26_20895).
(7) Succinyl-CoA <=> Succinate. ATP + Succinate + CoA <=> ADP + Orthophosphate + Succinyl-CoA (R00405, EC 6.2.1.5). Catalysed by succinyl-CoA synthetase alpha subunit: sucD (AWR26_17565); succinyl-CoA synthetase beta subunit: sucC (AWR26_17570).
(8) Succinate <=> Fumarate. Quinone + Succinate <=> Hydroquinone + Fumarate (R02164, EC 1.3.5.1). Catalysed by succinate dehydrogenase flavoprotein subunit: sdhA (AWR26_17590); succinate dehydrogenase iron-sulfur subunit: sdhB (AWR26_17585); succinate dehydrogenase cytochrome b subunit: sdhC (AWR26_17600); succinate dehydrogenase membrane anchor subunit: sdhD (AWR26_17595); succinate dehydrogenase flavoprotein subunit: frdA (AWR26_22975); succinate dehydrogenase iron-sulfur subunit: AWR26_22980; succinate dehydrogenase subunit C: frdC (AWR26_22985); succinate dehydrogenase subunit D: frdD (AWR26_22990).
(9) Fumarate <=> (S)-Malate. (S)-Malate <=> Fumarate + H2O (R01082, EC 4.2.1.2). Catalysed by fumarate hydratase D: fumD (AWR26_14760); fumarate hydratase, class I: AWR26_10910, AWR26_13930; fumarate hydratase, class II: fumC (AWR26_13925).
(10) (S)-Malate => Oxaloacetate. (S)-Malate + NAD+ <=> Oxaloacetate + NADH + H+ (R00342, EC 1.1.1.37). Catalysed by malate dehydrogenase: mdh (AWR26_02465). Alternatively: (S)-Malate + Quinone <=> Oxaloacetate + Hydroquinone (R00361, EC 1.1.5.4). Catalysed by malate dehydrogenase (quinone): mqo (AWR26_08305), mqo (AWR26_10945).

Pyruvate oxidation, pyruvate => acetyl-CoA (module M00307, complete in this genome):
(1) Pyruvate + Thiamin diphosphate => 2-(alpha-Hydroxyethyl)thiamine diphosphate. Pyruvate + Thiamin diphosphate <=> 2-(alpha-Hydroxyethyl)thiamine diphosphate + CO2 (R00014, EC 1.2.4.1). Catalysed by pyruvate dehydrogenase E1 component: aceE (AWR26_20905).
(2) 2-(alpha-Hydroxyethyl)thiamine diphosphate + Enzyme N6-(lipoyl)lysine <=> [Dihydrolipoyllysine-residue acetyltransferase] S-acetyldihydrolipoyllysine + Thiamin diphosphate (R03270, EC 1.2.4.1). Catalysed by pyruvate dehydrogenase E1 component: aceE.
(3) [Dihydrolipoyllysine-residue acetyltransferase] S-acetyldihydrolipoyllysine <=> Acetyl-CoA + Enzyme N6-(dihydrolipoyl)lysine. Acetyl-CoA + Enzyme N6-(dihydrolipoyl)lysine <=> CoA + [Dihydrolipoyllysine-residue acetyltransferase] S-acetyldihydrolipoyllysine (R02569, EC 2.3.1.12). Catalysed by pyruvate dehydrogenase E2 component (dihydrolipoyllysine-residue acetyltransferase): aceF (AWR26_20900).
Alternative to steps 1-3: Pyruvate => Acetyl-CoA. Pyruvate + CoA + NAD+ <=> Acetyl-CoA + CO2 + NADH + H+ (R00209, EC 1.2.1.104). Catalysed by pyruvate dehydrogenase E1 component: aceE; dihydrolipoyl dehydrogenase: lpdA; pyruvate dehydrogenase E2 component (dihydrolipoyllysine-residue acetyltransferase): aceF. Alternatively: 2 Reduced ferredoxin + Acetyl-CoA + CO2 + 2 H+ <=> 2 Oxidized ferredoxin + Pyruvate + CoA (R01196, EC 1.2.7.1). Catalysed by pyruvate-ferredoxin/flavodoxin oxidoreductase: nifJ (AWR26_12085), nifJ (AWR26_13275). Alternatively: Pyruvate + CoA + Oxidized flavodoxin <=> Acetyl-CoA + CO2 + Reduced flavodoxin (R10866, EC 1.2.8.1). Catalysed by pyruvate-ferredoxin/flavodoxin oxidoreductase: nifJ.
(4) Enzyme N6-(dihydrolipoyl)lysine <=> Enzyme N6-(lipoyl)lysine. Reaction R07618 (lpdA), as in step 6 of module M00009.

Further reactions:
Oxaloacetate => Phosphoenolpyruvate. ATP + Oxaloacetate <=> ADP + Phosphoenolpyruvate + CO2 (R00341, EC 4.1.1.49). Catalysed by phosphoenolpyruvate carboxykinase (ATP): pckA (AWR26_01750).

Other genes on the map:
[EC:4.2.1.2]

Modules complete in this genome:
Citrate cycle, first carbon oxidation, oxaloacetate => 2-oxoglutarate (M00010)
Citrate cycle, second carbon oxidation, 2-oxoglutarate => oxaloacetate (M00011)
Gluconeogenesis, oxaloacetate => fructose-6P (M00003)
Citrate cycle (TCA cycle, Krebs cycle) (M00009)
Pyruvate oxidation, pyruvate => acetyl-CoA (M00307)
